Gut microbiome atlas model msp_0764: Retinol metabolism
Organism: unclassified Alistipes (metagenomic species pangenome msp_0764)
3 reactions.
The model file names no subsystems; reactions are grouped by the subsystem or pathway that their identifiers have in BiGG, VMH, KEGG or MetaCyc, so a group may be only a fragment of its pathway.

1. retinol: NADP+ oxidoreductase, EC 1.1.1.-, 1.1.1.300
   NADPH + H+ + Retinal → NADP + Retinol  (cytosol)

2. 11-cis-retinol: NADP+ oxidoreductase, EC 1.1.1.-
   NADPH + H+ + 11-cis-Retinal → NADP + 11-cis-Retinol  (cytosol)

3. rxn11894, EC 1.1.1.-
   NADP + 9-cis-Retinol ⇌ NADPH + H+ + 9-cis-Retinal  (cytosol)